A KEGG organism pathway
Organism: Rhinolophus hipposideros (lesser horseshoe bat) (Eukaryotes > Animals > Mammals > Chiroptera)
Genes are placed on KEGG's reference pathway by orthology. The organism may not use every step.
Only part of this genome's gene assignments is listed here.

## Interactions and regulation (reference wiring, genes placed by orthology)
* Key: -> activation, -| inhibition, => induced expression, =| repressed expression, --- binding, -+- dissociation, ..> indirect effect, -/- lost interaction, ... state change.
* Cholic acid/Chenodeoxycholate/Taurocholate --- NR1H4
* NR1H4 --- RXRA
* NR1H4 => NR0B2
* NR0B2 =| CYP7A1; LOC308502158; SLC10A1
* NR1H4 => ABCB4
* LOC308490892/LOC308490893 -> ADCY1 group (ADCY1, ADCY2, ADCY3, ADCY4, ADCY5)
* ADCY1 group -> 3',5'-Cyclic AMP
* 3',5'-Cyclic AMP -> PRKACB/PRKACA
* PRKACB/PRKACA -> CFTR

## Genes
* HMGCR (308499589): hydroxymethylglutaryl-CoA reductase (NADPH) [K00021; EC 1.1.1.34]
* CYP7A1 (308506557): cholesterol 7alpha-monooxygenase [K00489; EC 1.14.14.23]
* EPHX1 (308493389): microsomal epoxide hydrolase [K01253; EC 3.3.2.9]
* PRKACB (308500581): protein kinase A [K04345; EC 2.7.11.11]
* PRKACA (308509116): protein kinase A [K04345; EC 2.7.11.11]
* LOC308490892 (308490892): guanine nucleotide-binding protein G(s) subunit alpha [K04632]
* LOC308490893 (308490893): guanine nucleotide-binding protein G(s) subunit alpha [K04632]
* CFTR (308493089): cystic fibrosis transmembrane conductance regulator [K05031; EC 5.6.1.6]
* LOC308502158 (308502158): solute carrier organic anion transporter family, member 1B [K05043]
* ABCB1 (308510623): ATP-binding cassette, subfamily B (MDR/TAP), member 1 [K05658; EC 7.6.2.2]
* ABCB4 (308510622): ATP-binding cassette, subfamily B (MDR/TAP), member 4 [K05659; EC 7.6.2.2]
* ABCC3 (308488197): ATP-binding cassette, subfamily C (CFTR/MRP), member 3 [K05667]
* ABCC4 (308496354): ATP-binding cassette, subfamily C (CFTR/MRP), member 4 [K05673]
* SLC2A1 (308500446): MFS transporter, SP family, solute carrier family 2 (facilitated glucose transporter), member 1 [K07299]
* ADCY1 (308510581): adenylate cyclase 1 [K08041; EC 4.6.1.1]
* ADCY2 (308500075): adenylate cyclase 2 [K08042; EC 4.6.1.1]
* ADCY3 (308506087): adenylate cyclase 3 [K08043; EC 4.6.1.1]
* ADCY4 (308497683): adenylate cyclase 4 [K08044; EC 4.6.1.1]
* ADCY5 (308487676): adenylate cyclase 5 [K08045; EC 4.6.1.1]
* LOC308496302 (308496302): MFS transporter, OCT family, solute carrier family 22 (organic cation transporter), member 1 [K08198]
* SLC22A8 (308504036): MFS transporter, OCT family, solute carrier family 22 (organic anion transporter), member 8 [K08205]
* RXRA (308505145): retinoid X receptor alpha [K08524]
* NR1H4 (308501802): farnesoid X receptor [K08537]
* NR0B2 (308501544): nuclear receptor subfamily 0 group B member 2 [K08563]
* SLC4A4 (308498480): solute carrier family 4 (sodium bicarbonate cotransporter), member 4 [K13575]
* SCARB1 (308492368): scavenger receptor class B, member 1 [K13885]
* SLC5A1 (308492690): solute carrier family 5 (sodium/glucose cotransporter), member 1 [K14158]
* SLC10A1 (308497209): solute carrier family 10 (sodium/bile acid cotransporter), member 1 [K14341]
* NCEH1 (308489313): neutral cholesterol ester hydrolase 1 [K14349; EC 3.1.1.-]

This pathway is Bile secretion - Rhinolophus hipposideros (lesser horseshoe bat).
KEGG pathway rhii04976
Class: Organismal Systems > Digestive system

Bile is a vital secretion, essential for digestion and absorption of fats and fat-soluble vitamins in the small intestine. Moreover, bile is an important route of elimination for excess cholesterol and many waste product, bilirubin, drugs and toxic compounds. Bile secretion depends on the function of membrane transport systems in hepatocytes and cholangiocytes and on the structural and functional integrity of the biliary tree. The hepatocytes generate the so-called primary bile in their canaliculi. Cholangiocytes modify the canalicular bile by secretory and reabsorptive processes as bile passes through the bile ducts. The main solutes in bile are bile acids, which stimulate bile secretion osmotically, as well as facilitate the intestinal absorption of dietary lipids by their detergent properties. Bile acids are also important signalling molecules. Through the activation of nuclear receptors, they regulate their own synthesis and transport rates.
